MapMan bin: Cell division > cell cycle organisation > metaphase to anaphase transition > regulatory protein (OSD1/UVI4)
Species: Spirodela polyrhiza
Database: MapMan bin assignment (MapMan store resource 545)
Identifier: 13.2.4.3
Parent bin: Cell division > cell cycle organisation > metaphase to anaphase transition

Genes assigned to this bin (1):
- spipo12g0035500
